External stimuli response > light > UV-B light > photoreceptor (UVR8)
Physcomitrium patens, MapMan bin assignment (PLAZA 5.0)

Identifier: 26.1.3.1
Parent bin: External stimuli response > light > UV-B light

Genes assigned to this bin (2):
- LOC112287668 (ultraviolet-B receptor UVR8)
- LOC112280215 (ultraviolet-B receptor UVR8)
